Murein Recycling in Methylotenera mobilis JLW8
Subsystem of EMBL GEMs Methylotenera mobilis JLW8, a genome-scale metabolic model of Methylotenera mobilis JLW8. It holds 27 reactions and 23 genes.
The model file names no subsystems; reactions are grouped by the subsystem or pathway that their identifiers have in BiGG, VMH, KEGG or MetaCyc, so a group may be only a fragment of its pathway.

1. Murein D,D-endopeptidase (murein5px4p) (periplasm)
   H2O + Two disacharide linked murein units, pentapeptide crosslinked tetrapeptide (A2pm->D-ala) (middle of chain) → Two linked disacharide pentapeptide and tetrapeptide murein units (uncrosslinked, middle of chain)  (periplasm)
   Genes: WP_015831383.1 or WP_015833138.1

2. Murein D,D-endopeptidase (murein4px4px4p) (periplasm)
   H2O + Three disacharide linked murein units (tetrapeptide crosslinked tetrapeptide (A2pm->D-ala) & tetrapeptide corsslinked tetrapeptide (A2pm->D-ala)) (middle of chain) → Three disacharide linked murein units (tetrapeptide crosslinked tetrapeptide (A2pm->D-ala), one uncrosslinked tetrapaptide) (middle of chain)  (periplasm)
   Genes: WP_015831383.1 or WP_015833138.1

3. Murein lytic transglycosylase (murein4px4p4p) (periplasm)
   Three disacharide linked murein units (tetrapeptide crosslinked tetrapeptide (A2pm->D-ala), one uncrosslinked tetrapaptide) (middle of chain) → N-Acetyl-D-glucosamine(anhydrous)N-Acetylmuramyl-tetrapeptide + Two disacharide linked murein units, tetrapeptide corsslinked tetrapeptide (A2pm->D-ala) (middle of chain)  (periplasm)
   Genes: WP_015831506.1 or WP_015832249.1 or WP_015832371.1 or WP_015832528.1 or WP_015832932.1 or WP_041928639.1 or WP_041928927.1

4. N-Acetyl-D-glucosamine(anhydrous)N-Acetylmuramyl-tetrapeptide amidase (periplasm)
   N-Acetyl-D-glucosamine(anhydrous)N-Acetylmuramyl-tetrapeptide + H2O → L-alanine-D-glutamate-meso-2,6-diaminoheptanedioate-D-alanine + N-Acetyl-D-glucosamine(anhydrous)N-Acetylmuramic acid  (periplasm)
   Genes: WP_015831782.1

5. Tetrapeptide (LalaDgluMdapDala) transport via ABC system (periplasm)
   ATP [cytosol] + H2O [cytosol] + L-alanine-D-glutamate-meso-2,6-diaminoheptanedioate-D-alanine [periplasm] → L-alanine-D-glutamate-meso-2,6-diaminoheptanedioate-D-alanine [cytosol] + ADP [cytosol] + H+ [cytosol] + Phosphate [cytosol]

6. UDP-N-acetylmuramate:L-alanyl-gamma-D-glutamyl-meso-diaminopimelate-D-alanine ligase
   L-alanine-D-glutamate-meso-2,6-diaminoheptanedioate-D-alanine + ATP + UDP-N-acetylmuramate → ADP + H+ + Phosphate + UDP-N-acetylmuramoyl-L-alanyl-D-gamma-glutamyl-meso-2,6-diaminopimelate-D-alanine  (cytosol)
   Genes: WP_015833222.1

7. UDP-N-acetylmuramoyl-L-alanyl-D-gamma-glutamyl-meso-2,6-diaminopimelate-D-alanine L,D-carboxypeptidase
   H2O + UDP-N-acetylmuramoyl-L-alanyl-D-gamma-glutamyl-meso-2,6-diaminopimelate-D-alanine → D-Alanine + UDP-N-acetylmuramoyl-L-alanyl-D-gamma-glutamyl-meso-2,6-diaminopimelate  (cytosol)

8. GlcNAc-anhMurNAc transport in via proton symport (periplasm)
   N-Acetyl-D-glucosamine(anhydrous)N-Acetylmuramic acid [periplasm] + H+ [periplasm] → N-Acetyl-D-glucosamine(anhydrous)N-Acetylmuramic acid [cytosol] + H+ [cytosol]
   Genes: WP_015833183.1

9. N-Acetyl-D-glucosamine(anhydrous)N-Acetylmuramyl beta -1,4-N-acetylglucosaminidase
   N-Acetyl-D-glucosamine(anhydrous)N-Acetylmuramic acid + H2O → N-Acetyl-D-glucosamine + 1,6-anhydrous-N-Acetylmuramate  (cytosol)
   Genes: WP_015831674.1 or WP_049764468.1

10. N-acetylglucosamine kinase, EC 2.7.1.59
   N-Acetyl-D-glucosamine + ATP → N-Acetyl-D-glucosamine 6-phosphate + ADP + H+  (cytosol)

11. 1,6-anhydrous-N-Acetylmuramate kinase
   1,6-anhydrous-N-Acetylmuramate + ATP + H2O → N-acetylmuramate 6-phosphate + ADP + H+  (cytosol)
   Genes: WP_012777565.1

12. GlcNAc-anhMurNAc tetrapeptide transport in via proton symport (periplasm)
   N-Acetyl-D-glucosamine(anhydrous)N-Acetylmuramyl-tetrapeptide [periplasm] + H+ [periplasm] → N-Acetyl-D-glucosamine(anhydrous)N-Acetylmuramyl-tetrapeptide [cytosol] + H+ [cytosol]
   Genes: WP_015833183.1

13. N-Acetyl-D-glucosamine(anhydrous)N-Acetylmuramyl-tetrapeptide amidase
   N-Acetyl-D-glucosamine(anhydrous)N-Acetylmuramyl-tetrapeptide + H2O → L-alanine-D-glutamate-meso-2,6-diaminoheptanedioate-D-alanine + N-Acetyl-D-glucosamine(anhydrous)N-Acetylmuramic acid  (cytosol)
   Genes: WP_015833153.1

14. N-Acetyl-D-glucosamine(anhydrous)N-Acetylmuramyl-tetrapeptide beta -1,4-N-acetylglucosaminidase
   N-Acetyl-D-glucosamine(anhydrous)N-Acetylmuramyl-tetrapeptide + H2O → N-Acetyl-D-glucosamine + 1,6-anhydrous-N-Acetylmuramyl-tetrapeptide  (cytosol)
   Genes: WP_015831674.1 or WP_049764468.1

15. Anhydrous-N-Acetylmuramyl-tetrapeptide amidase
   1,6-anhydrous-N-Acetylmuramyl-tetrapeptide + H2O → L-alanine-D-glutamate-meso-2,6-diaminoheptanedioate-D-alanine + 1,6-anhydrous-N-Acetylmuramate  (cytosol)
   Genes: WP_015833153.1

16. Murein D,D-endopeptidase (murein4px4p) (periplasm)
   H2O + Two disacharide linked murein units, tetrapeptide corsslinked tetrapeptide (A2pm->D-ala) (middle of chain) → Two linked disacharide tetrapeptide murein units (uncrosslinked, middle of chain)  (periplasm)
   Genes: WP_015831383.1 or WP_015833138.1

17. Murein lytic transglycosylase (murein4p4p) (periplasm)
   Two linked disacharide tetrapeptide murein units (uncrosslinked, middle of chain) → 2 N-Acetyl-D-glucosamine(anhydrous)N-Acetylmuramyl-tetrapeptide  (periplasm)
   Genes: WP_015831506.1 or WP_015832249.1 or WP_015832371.1 or WP_015832528.1 or WP_015832932.1 or WP_041928639.1 or WP_041928927.1

18. Murein L,D-endopeptidase (murein5px3p) (periplasm)
   H2O + Two disacharide linked murein units, pentapeptide corsslinked tripeptide (A2pm->A2pm) (middle of chain) → Two linked disacharide pentapeptide and tripeptide murein units (uncrosslinked, middle of chain)  (periplasm)
   Genes: WP_012777566.1 or WP_015831771.1 or WP_015832689.1 or WP_015832908.1 or WP_041928654.1 or WP_041928906.1 or WP_049764482.1

19. Murein lytic transglycosylase (murein4p3p) (periplasm)
   Two linked disacharide tetrapeptide and tripeptide murein units (uncrosslinked, middle of chain) → N-Acetyl-D-glucosamine(anhydrous)N-Acetylmuramyl-tripeptide + N-Acetyl-D-glucosamine(anhydrous)N-Acetylmuramyl-tetrapeptide  (periplasm)
   Genes: WP_015831506.1 or WP_015832249.1 or WP_015832371.1 or WP_015832528.1 or WP_015832932.1 or WP_041928639.1 or WP_041928927.1

20. N-Acetyl-D-glucosamine(anhydrous)N-Acetylmuramyl-tripeptide amidase (periplasm)
   N-Acetyl-D-glucosamine(anhydrous)N-Acetylmuramyl-tripeptide + H2O → L-alanine-D-glutamate-meso-2,6-diaminoheptanedioate + N-Acetyl-D-glucosamine(anhydrous)N-Acetylmuramic acid  (periplasm)
   Genes: WP_015831782.1

21. Tripeptide (LalaDgluMdap) transport via ABC system (periplasm)
   ATP [cytosol] + H2O [cytosol] + L-alanine-D-glutamate-meso-2,6-diaminoheptanedioate [periplasm] → L-alanine-D-glutamate-meso-2,6-diaminoheptanedioate [cytosol] + ADP [cytosol] + H+ [cytosol] + Phosphate [cytosol]

22. UDP-N-acetylmuramate:L-alanyl-gamma-D-glutamyl-meso-diaminopimelate ligase
   L-alanine-D-glutamate-meso-2,6-diaminoheptanedioate + ATP + UDP-N-acetylmuramate → ADP + H+ + Phosphate + UDP-N-acetylmuramoyl-L-alanyl-D-gamma-glutamyl-meso-2,6-diaminopimelate  (cytosol)
   Genes: WP_015833222.1

23. GlcNAc-anhMurNAc tripeptide transport in via proton symport (periplasm)
   N-Acetyl-D-glucosamine(anhydrous)N-Acetylmuramyl-tripeptide [periplasm] + H+ [periplasm] → N-Acetyl-D-glucosamine(anhydrous)N-Acetylmuramyl-tripeptide [cytosol] + H+ [cytosol]
   Genes: WP_015833183.1

24. N-Acetyl-D-glucosamine(anhydrous)N-Acetylmuramyl-tripeptide amidase
   N-Acetyl-D-glucosamine(anhydrous)N-Acetylmuramyl-tripeptide + H2O → L-alanine-D-glutamate-meso-2,6-diaminoheptanedioate + N-Acetyl-D-glucosamine(anhydrous)N-Acetylmuramic acid  (cytosol)
   Genes: WP_015833153.1

25. N-Acetyl-D-glucosamine(anhydrous)N-Acetylmuramyl-tripeptide beta -1,4-N-acetylglucosaminidase
   N-Acetyl-D-glucosamine(anhydrous)N-Acetylmuramyl-tripeptide + H2O → N-Acetyl-D-glucosamine + 1,6-anhydrous-N-Acetylmuramyl-tripeptide  (cytosol)
   Genes: WP_015831674.1 or WP_049764468.1

26. Anhydrous-N-Acetylmuramyl-tripeptide amidase
   1,6-anhydrous-N-Acetylmuramyl-tripeptide + H2O → L-alanine-D-glutamate-meso-2,6-diaminoheptanedioate + 1,6-anhydrous-N-Acetylmuramate  (cytosol)
   Genes: WP_015833153.1

27. Murein lytic transglycosylase (murein3p3p) (periplasm)
   Two linked disacharide tripeptide murein units (uncrosslinked, middle of chain) → 2 N-Acetyl-D-glucosamine(anhydrous)N-Acetylmuramyl-tripeptide  (periplasm)
   Genes: WP_015831506.1 or WP_015832249.1 or WP_015832371.1 or WP_015832528.1 or WP_015832932.1 or WP_041928639.1 or WP_041928927.1

Genes: WP_015833153.1, WP_015831782.1, WP_015831674.1, WP_049764468.1, WP_015833183.1, WP_012777565.1, WP_015831383.1, WP_015833138.1, WP_012777566.1, WP_015831771.1, WP_015832689.1, WP_015832908.1, WP_041928654.1, WP_041928906.1, WP_049764482.1, WP_015831506.1, WP_015832249.1, WP_015832371.1, WP_015832528.1, WP_015832932.1, WP_041928639.1, WP_041928927.1, WP_015833222.1